A KEGG organism pathway
Organism: Amaranthus tricolor (tampala) (Eukaryotes > Plants > Eudicots > Amaranth family)
The steps and any description are KEGG's general ones. This genome's genes are matched to them by orthology.

[Genes]
130826838: transcription initiation factor IIA large subunit-like [K03122]
130814084: transcription initiation factor IIA large subunit-like [K03122]
130805918: transcription initiation factor IIA subunit 2-like [K03123]
130815179: transcription initiation factor IIA subunit 2 [K03123]
130807376: plant-specific TFIIB-related protein 1 [K03124]
130796773: transcription initiation factor IIB-like [K03124]
130826234: transcription initiation factor IIB-2-like [K03124]
130813416: transcription initiation factor IIB-2 [K03124]
130815784: transcription initiation factor IIB-2-like [K03124]
130814226: TATA-box-binding protein 2 [K03120]
130805551: transcription initiation factor TFIID subunit 1 isoform X1 [K03125; EC 2.3.1.48, 2.7.11.1]
130798451: transcription initiation factor TFIID subunit 2 isoform X1 [K03128]
130818096: transcription initiation factor TFIID subunit 7 isoform X1 [K03132]
130818747: transcription initiation factor TFIID subunit 8 [K14649]
130826325: transcription initiation factor TFIID subunit 8-like [K14649]
130801825: transcription initiation factor TFIID subunit 8-like [K14649]
130824910: uncharacterized protein LOC130824910 [K03134]
130803868: transcription initiation factor TFIID subunit 10 isoform X1 [K03134]
130809721: transcription initiation factor TFIID subunit 5 [K03130]
130798218: transcription initiation factor TFIID subunit 4b-like isoform X1 [K03129]
130799608: transcription initiation factor TFIID subunit 4b isoform X1 [K03129]
130827734: transcription initiation factor TFIID subunit 12-like isoform X1 [K03126]
130812920: transcription initiation factor TFIID subunit 12 [K03126]
130828117: transcription initiation factor TFIID subunit 12b [K03126]
130818348: transcription initiation factor TFIID subunit 6-like isoform X1 [K03131]
130805292: transcription initiation factor TFIID subunit 6 isoform X1 [K03131]
130796948: transcription initiation factor TFIID subunit 9-like [K03133]
130817862: transcription initiation factor TFIID subunit 9 [K03133]
130806931: transcription initiation factor TFIID subunit 11 [K03135]
130797954: transcription initiation factor TFIID subunit 13 isoform X1 [K03127]
130802265: transcription initiation factor IIE subunit alpha-like isoform X1 [K03136]
130800303: uncharacterized protein LOC130800303 [K03137]
130814958: transcription initiation factor IIF subunit alpha [K03138]
130811527: uncharacterized protein LOC130811527 [K03139; EC 5.6.2.-]
130801416: transcription initiation factor IIF subunit beta-like [K03139; EC 5.6.2.-]
130805135: general transcription and DNA repair factor IIH subunit TFB1-1-like [K03141]
130826092: general transcription factor IIH subunit 2 [K03142]
130810243: general transcription and DNA repair factor IIH subunit TFB4 isoform X1 [K03143]
130815899: general transcription and DNA repair factor IIH subunit TFB2 isoform X1 [K03144]
130804768: general transcription and DNA repair factor IIH helicase subunit XPB1 [K10843; EC 5.6.2.4]
130809188: general transcription and DNA repair factor IIH helicase subunit XPD [K10844; EC 5.6.2.3]
130812932: general transcription and DNA repair factor IIH subunit TFB5 [K10845]
130798314: cyclin-dependent kinase D-1-like [K02202; EC 2.7.11.22, 2.7.11.23]
130800029: cyclin-dependent kinase D-1-like [K02202; EC 2.7.11.22, 2.7.11.23]
130824169: uncharacterized protein LOC130824169 [K10842]
130817505: cyclin-H1-1 isoform X1 [K06634]

The pathway described above: Basal transcription factors - Amaranthus tricolor (tampala)
KEGG pathway atri03022
Class: Genetic Information Processing > Transcription
